L-threonine biosynthesis in Thermoanaerobacter brockii subsp. finnii Ako-1

Class: Amino-acid biosynthesis. Proteins placed by automatic annotation (unreviewed entries).

Sub-pathway: L-threonine from L-aspartate
Step 1 of 5: aspartate kinase (EC 2.7.2.4). Genes: Thebr_1227 (E8UT11)
  L-aspartate + ATP = 4-phospho-L-aspartate + ADP [RHEA:23776]
Step 2 of 5: aspartate-semialdehyde dehydrogenase (EC 1.2.1.11). Genes: asd (Thebr_1537, E8UUQ7)
  L-aspartate 4-semialdehyde + phosphate + NADP(+) = 4-phospho-L-aspartate + NADPH + H(+) [RHEA:24284]
Step 3 of 5: homoserine dehydrogenase (EC 1.1.1.3). Genes: Thebr_0146 (E8UTP3), Thebr_0513 (E8UVN8)
  L-homoserine + NADP(+) = L-aspartate 4-semialdehyde + NADPH + H(+) [RHEA:15761]
Step 4 of 5: homoserine kinase (EC 2.7.1.39). Genes: thrB (Thebr_0148, E8UTP5)
  L-homoserine + ATP = O-phospho-L-homoserine + ADP + H(+) [RHEA:13985]
Step 5 of 5: threonine synthase (EC 4.2.3.1). Genes: Thebr_0147 (E8UTP4)
  O-phospho-L-homoserine + H2O = L-threonine + phosphate [RHEA:10840]
